Organism: Erysiphe pulchra. Proteins placed by automatic annotation (unreviewed entries).

Sub-pathway: D-glyceraldehyde 3-phosphate and glycerone phosphate from D-glucose
Step 1 of 4: hexokinase (EC 2.7.1.1). Genes: EPUL_005205 (A0A2S4PN86)
  a D-hexose + ATP = a D-hexose 6-phosphate + ADP + H(+) [RHEA:22740]
  D-fructose + ATP = D-fructose 6-phosphate + ADP + H(+) [RHEA:16125]
Step 2 of 4: glucose-6-phosphate isomerase (EC 5.3.1.9). Genes: pgi (EPUL_006010, A0A2S4PKT5)
  alpha-D-glucose 6-phosphate = beta-D-fructose 6-phosphate [RHEA:11816]
Step 3 of 4: 6-phosphofructokinase (EC 2.7.1.11). Genes: EPUL_000222 (A0A2S4Q0P7)
  beta-D-fructose 6-phosphate + ATP = beta-D-fructose 1,6-bisphosphate + ADP + H(+) [RHEA:16109]
Step 4 of 4: fructose-bisphosphate aldolase (EC 4.1.2.13). Genes: EPUL_004295 (A0A2S4PND6)
  beta-D-fructose 1,6-bisphosphate = D-glyceraldehyde 3-phosphate + dihydroxyacetone phosphate [RHEA:14729]

Sub-pathway: D-glyceraldehyde 3-phosphate from glycerone phosphate
Step 1 of 1: triose-phosphate isomerase (EC 5.3.1.1). Genes: EPUL_005867 (A0A2S4PM09)
  D-glyceraldehyde 3-phosphate = dihydroxyacetone phosphate [RHEA:18585]

Sub-pathway: pyruvate from D-glyceraldehyde 3-phosphate
Step 1 of 5: glyceraldehyde-3-phosphate dehydrogenase (phosphorylating) (EC 1.2.1.12); glyceraldehyde-3-phosphate dehydrogenase (NAD(P)(+)) (phosphorylating) (EC 1.2.1.59). Genes: EPUL_003220 (A0A2S4PSQ2)
  D-glyceraldehyde 3-phosphate + phosphate + NAD(+) = (2R)-3-phospho-glyceroyl phosphate + NADH + H(+) [RHEA:10300]
Step 3 of 5: phosphoglycerate mutase (2,3-diphosphoglycerate-dependent) (EC 5.4.2.11); phosphoglycerate mutase (2,3-diphosphoglycerate-independent) (EC 5.4.2.12). Genes: EPUL_001140 (A0A2S4PWZ3)
  (2R)-2-phosphoglycerate = (2R)-3-phosphoglycerate [RHEA:15901]
Step 4 of 5: phosphopyruvate hydratase (EC 4.2.1.11). Genes: EPUL_003025 (A0A2S4PQX4)
  (2R)-2-phosphoglycerate = phosphoenolpyruvate + H2O [RHEA:10164]
Step 5 of 5: pyruvate kinase (EC 2.7.1.40). Genes: EPUL_002652 (A0A2S4PUJ9)
  pyruvate + ATP = phosphoenolpyruvate + ADP + H(+) [RHEA:18157]

Not placed at a step:
Other members. Genes: EPUL_001166 (A0A2S4PRT5), EPUL_000125 (A0A2S4Q256)

Pathway: glycolysis (carbohydrate degradation) in Erysiphe pulchra.
